FMN biosynthesis in Bradyrhizobium cytisi

Class: Cofactor biosynthesis. Proteins placed by automatic annotation (unreviewed entries).

Sub-pathway: FMN from riboflavin (ATP route)
Step 1 of 1: riboflavin kinase (EC 2.7.1.26); FAD synthase (EC 2.7.7.2). Genes: FXB38_12150 (A0A5S4WX07)
  riboflavin + ATP = FMN + ADP + H(+) [RHEA:14357]
  FMN + ATP + H(+) = FAD + diphosphate [RHEA:17237]
